Organism: Allium sativum
Source: MapMan bin assignment (PLAZA 5.0)

Genes assigned to this bin (1):
- Asa2G05831

MapMan bin: Cell cycle organisation > DNA replication > initiation > GINS DNA replication fork maintenance complex > component PSF2
Identifier: 13.2.2.5.2
Parent bin: Cell cycle organisation > DNA replication > initiation > GINS DNA replication fork maintenance complex
